Lysine biosynthesis in Altererythrobacter epoxidivorans CGMCC 1.7731

Genome GCF_001281485.1 (Alphaproteobacteria); 10 of 12 orthologous groups present.

- MetL1, Aspartate kinase (COG0527; EC 2.7.2.4): AMC99_RS00050 (WP_061921178.1, 426 aa)
- Asd, Aspartate-semialdehyde dehydrogenase (COG0136; EC 1.2.1.11): AMC99_RS06880 (WP_061924580.1, 341 aa)
- DapA, 4-hydroxy-tetrahydrodipicolinate synthase (COG0329; EC 4.3.3.7): AMC99_RS07175 (WP_061924730.1, 293 aa)
- DapB, 4-hydroxy-tetrahydrodipicolinate reductase (COG0289; EC 1.17.1.8): AMC99_RS01135 (WP_061921700.1, 242 aa)
- DapD, Tetrahydrodipicolinate N-succinyltransferase (COG2171; EC 2.3.1.117): AMC99_RS02035 (WP_061922143.1, 274 aa)
- AbgB, N-acetyldiaminopimelate deacetylase (COG1473; EC 3.5.1.47): AMC99_RS11940 (WP_061928004.1, 402 aa), AMC99_RS13245 (WP_061927254.1, 474 aa)
- DapF, Diaminopimelate epimerase (COG0253; EC 5.1.1.7): AMC99_RS03475 (WP_061922836.1, 271 aa)
- LysA, Diaminopimelate decarboxylase (COG0019; EC 4.1.1.20): AMC99_RS04335 (WP_061923274.1, 392 aa), AMC99_RS04345 (WP_061927710.1, 401 aa), AMC99_RS06335 (WP_061924305.1, 408 aa), AMC99_RS08775 (WP_061925576.1, 419 aa)
- LysX, LysW-2-aminoadipate ligase (COG0189; EC 6.3.2.43): AMC99_RS05555 (WP_061923892.1, 318 aa), AMC99_RS06825 (WP_061924548.1, 301 aa)
- Saccharopine reductase, EC 1.5.1.10 (COG1748): AMC99_RS04325 (WP_061923268.1, 407 aa)
Not found in this genome: ARO8 (COG1167), Lys2b (COG3320)
